AMP biosynthesis via de novo pathway in Planococcus rifietoensis

Class: Purine metabolism. Proteins placed by automatic annotation (unreviewed entries).

Sub-pathway: AMP from IMP
Step 1 of 2: adenylosuccinate synthase (EC 6.3.4.4). Genes: purA (AUC31_10430, A0A0U2XHG9)
  IMP + L-aspartate + GTP = N(6)-(1,2-dicarboxyethyl)-AMP + GDP + phosphate + 2 H(+) [RHEA:15753]
Step 2 of 2: adenylosuccinate lyase (EC 4.3.2.2). Genes: AUC31_05460 (A0A0U2J6V8)
  N(6)-(1,2-dicarboxyethyl)-AMP = fumarate + AMP [RHEA:16853]
  (2S)-2-[5-amino-1-(5-phospho-beta-D-ribosyl)imidazole-4-carboxamido]succinate = 5-amino-1-(5-phospho-beta-D-ribosyl)imidazole-4-carboxamide + fumarate [RHEA:23920]
